Krabbe disease pathway
Mus musculus, Rat Genome Database Pathway Ontology annotations

An autosomal recessive metabolic disorder caused by a deficiency of galactosylceramidase leading to intralysosomal accumulation of galactolipids such as galactosylceramides and psychosine.

Identifier: PW:0002021
Synonyms: beta galactocerebrosidase deficiency pathway; diffuse globoid body sclerosis pathway; galactosylceramide beta-galactosidase deficiency pathway; globoid cell leukodystrophy disease pathway; globoid cell leukodystrophy pathway; Krabbe's disease pathway
Parent terms: is a nervous system lysosomal storage disease pathway
Evidence codes: ISO sequence orthology

Genes annotated directly: ISO from SMPDB (23):
Sgpl1 Neu3 Galc Ugt8a Glb1 Sphk2 Gla Cerk Gal3st1 Degs2 Gba1 Arsa Kdsr Sptlc2 Sgms1 Plpp1 Ugcg Enpp7 Acer3 Sptlc1 Acer1 Sgpp2 B4galt6
